EMBL GEMs Teredinibacter turnerae T7901: Vitamins and Cofactor Biosynthesis
Organism: Teredinibacter turnerae T7901
6 reactions and 4 genes.
The model file names no subsystems; reactions are grouped by the subsystem or pathway that their identifiers have in BiGG, VMH, KEGG or MetaCyc, so a group may be only a fragment of its pathway.

1. Acyl Carrier Protein Synthase (ACPS), EC 3.6.1.-
   CoA + H2O → 2 H+ + Pantetheine 4'-phosphate + Adenosine 3',5'-bisphosphate  (cytosol)
   Genes: WP_012779329.1

2. Hydroxymethylpyrimidine kinase (CTP) (HMPK2)
   4-Amino-5-hydroxymethyl-2-methylpyrimidine + CTP → 4-Amino-2-methyl-5-phosphomethylpyrimidine + CDP + H+  (cytosol)
   Genes: WP_015820065.1

3. Hydroxymethylpyrimidine kinase (UTP) (HMPK3)
   4-Amino-5-hydroxymethyl-2-methylpyrimidine + UTP → 4-Amino-2-methyl-5-phosphomethylpyrimidine + H+ + UDP  (cytosol)
   Genes: WP_015820065.1

4. Hydroxymethylpyrimidine kinase (GTP) (HMPK4)
   4-Amino-5-hydroxymethyl-2-methylpyrimidine + GTP → 4-Amino-2-methyl-5-phosphomethylpyrimidine + GDP + H+  (cytosol)
   Genes: WP_015820065.1

5. Phosphopantothenate-cysteine ligase (PPNCL), EC 6.3.2.5
   D-4'-Phosphopantothenate + CTP + L-Cysteine → N-((R)-4-Phosphopantothenoyl)-L-cysteine + CDP + H+ + Phosphate  (cytosol)
   Genes: WP_015818995.1

6. Protoporphyrinogen oxidase (anaerobic, menaquinone) (PPPGO2)
   3 Menaquinone 8 + Protoporphyrinogen IX → 3 Menaquinol 8 + Protoporphyrin  (cytosol)
   Genes: WP_015818412.1